Lycopene biosynthesis in Moorena bouillonii PNG

Class: Carotenoid biosynthesis. Proteins placed by automatic annotation (unreviewed entries).

Member: 9,9'-di-cis-zeta-carotene desaturase (EC 1.3.5.6). Genes: BJP37_05445 (A0A1U7MY09)
  9,9'-di-cis-zeta-carotene + 2 a quinone = 7,7',9,9'-tetra-cis-lycopene + 2 a quinol [RHEA:30955]
Other members. Genes: BJP37_18250 (A0A1U7N3Y1)
